A KEGG organism pathway
Organism: Hafnia alvei (Prokaryotes > Bacteria > Enterobacteria > Hafnia)
Genes are placed on KEGG's reference pathway by orthology. The organism may not use every step.
Only part of this genome's gene assignments is listed here.

## Reaction sequence 1
Step 1: L-Glutamate => gamma-L-Glutamyl-L-cysteine. ATP + L-Glutamate + L-Cysteine <=> ADP + Orthophosphate + gamma-L-Glutamyl-L-cysteine (R00894, EC 6.3.2.2). Catalysed by glutamate---cysteine ligase: AT03_04880.
Step 2: gamma-L-Glutamyl-L-cysteine => Glutathione. ATP + gamma-L-Glutamyl-L-cysteine + Glycine <=> ADP + Orthophosphate + Glutathione (R00497, EC 6.3.2.3). Catalysed by glutathione synthase: AT03_03015.

## Further reactions
  Cys-Gly => Glycine + L-Cysteine. Cys-Gly + H2O <=> L-Cysteine + Glycine (R00899, EC 3.4.11.1, 3.4.11.2, 3.4.13.-). Catalysed by leucyl aminopeptidase: AT03_19490; aminopeptidase N: pepN (AT03_08440); dipeptidase D: AT03_17185.
  R-S-Cysteinylglycine => S-Substituted L-cysteine + Glycine. R-S-Cysteinylglycine + H2O <=> S-Substituted L-cysteine + Glycine (R04951, EC 3.4.11.1, 3.4.11.2, 3.4.13.-). Catalysed by leucyl aminopeptidase: AT03_19490; aminopeptidase N: pepN; dipeptidase D: AT03_17185.
  NADP+ => NADPH. Isocitrate + NADP+ <=> 2-Oxoglutarate + CO2 + NADPH + H+ (R00267, EC 1.1.1.42). Catalysed by isocitrate dehydrogenase: AT03_12460.

Name of this pathway: Glutathione metabolism - Hafnia alvei
KEGG pathway hav00480
Class: Metabolism > Metabolism of other amino acids

## Modules complete in this genome
  Glutathione biosynthesis, glutamate => glutathione (M00118)
